Organism: Lactuca sativa
Source: MapMan bin assignment (PLAZA 5.0)

Lysine acetyltransferase (1):
Lsat_1_v5_gn_8_123140

MapMan bin: Photosynthesis > photophosphorylation > photosystem II > photosynthetic acclimation > regulatory acetylation
Identifier: 1.1.1.5.2
Parent bin: Photosynthesis > photophosphorylation > photosystem II > photosynthetic acclimation
Child terms with annotated genes: Photosynthesis > photophosphorylation > photosystem II > photosynthetic acclimation > regulatory acetylation > lysine acetyltransferase (NSI) (1)
